electron transport chain pathway
Chlorocebus sabaeus, Rat Genome Database Pathway Ontology annotations

Those metabolic reactions whereby the electrons, derived from the oxidation of glucose and lipids or the degradation of amino acids, are passed to oxygen via a series of series of spatially separated complexes. The energy derived generates an electrochemical gradient that drives the synthesis of ATP. The coupling between the electron transport chain, also known as the respiratory chain, and the ATP biosynthetic pathway is known as oxidative phosphorylation. Under certain circumstances the two may be uncoupled.

Identifier: PW:0000034
Parent terms: part of oxidative phosphorylation pathway
Evidence codes: ISO sequence orthology

Genes annotated directly (4):
- SDHA (succinate dehydrogenase complex flavoprotein subunit A): ISO from SMPDB; ISO PMID:16143825
- SDHB (succinate dehydrogenase complex iron sulfur subunit B): ISO from SMPDB; ISO PMID:16143825
- SDHC (succinate dehydrogenase complex subunit C): ISO from SMPDB; ISO PMID:16143825
- SDHD (succinate dehydrogenase complex subunit D): ISO from SMPDB; ISO PMID:15572694; ISO PMID:16143825

Genes annotated directly: ISO from SMPDB (15):
- GAPDH (glyceraldehyde-3-phosphate dehydrogenase)
- NDUFA1 (NADH:ubiquinone oxidoreductase subunit A1)
- ATP5F1A (ATP synthase F1 subunit alpha)
- ATP5F1C (ATP synthase F1 subunit gamma)
- CYCS (cytochrome c, somatic)
- ATP5PB (ATP synthase peripheral stalk-membrane subunit b)
- GPD2 (glycerol-3-phosphate dehydrogenase 2)
- ATP5F1D (ATP synthase F1 subunit delta)
- UQCRC1 (ubiquinol-cytochrome c reductase core protein 1)
- ATP5MC2 (ATP synthase membrane subunit c locus 2)
- GPD1 (glycerol-3-phosphate dehydrogenase 1)
- ATP5F1B (ATP synthase F1 subunit beta)
- ATP5F1E (ATP synthase F1 subunit epsilon)
- SLC25A4 (solute carrier family 25 member 4)
- SLC37A4 (solute carrier family 37 member 4)
